Leprotl1
Organism: Mus musculus (translated from human by orthology)
Identifier: Q9CQ74
Protein name: Leptin receptor overlapping transcript-like 1

Regulation collected from pathway and interaction resources:
1. Foxp3 (Forkhead box protein P3) regulates transcription of Leprotl1 [HTRIdb; PMID 20554955]
2. Binding partners, no direction known: Eda [HuRI, IntAct; PMID 31515488, 32296183]; Klrg1 [HPRD, HuRI, IntAct, SPIKE; PMID 16189514, 32296183]; Msr1 [HuRI, IntAct; PMID 31515488, 32296183]